Pyrimidine catabolism in Brachyspira aalborgi PC3997IV
Subsystem of AGORA2 Brachyspira aalborgi PC3997IV, a genome-scale metabolic model of Brachyspira aalborgi PC3997IV, version 2.01. It holds 7 reactions and 5 genes.

- dUTP + Water → dUMP + proton + Diphosphate in the cytosol. DUTP Diphosphatase (EC 3.6.1.-, 3.6.1.23, 3.6.1.9), encoded by Brachyspira_aalborgi_PC3997IV__.RAST.CDS.2044.
- dUMP + Water → Deoxyuridine + hydrogenphosphate in the cytosol. 5-Nucleotidase (dUMP) (EC 3.1.3.5, 3.1.3.89), encoded by Brachyspira_aalborgi_PC3997IV__.RAST.CDS.406 or Brachyspira_aalborgi_PC3997IV__.RAST.CDS.1025.
- Water + UMP → hydrogenphosphate + Uridine in the cytosol. 5-Nucleotidase (UMP) (EC 3.1.3.5), encoded by Brachyspira_aalborgi_PC3997IV__.RAST.CDS.1025 or Brachyspira_aalborgi_PC3997IV__.RAST.CDS.406.
- hydrogenphosphate + Uridine ⇌ alpha-D-Ribose 1-phosphate + uracil in the cytosol. Pyrimidine-Nucleoside Phosphorylase (Uracil) (EC 2.4.2.2, 2.4.2.3), encoded by Brachyspira_aalborgi_PC3997IV__.RAST.CDS.848 or Brachyspira_aalborgi_PC3997IV__.RAST.CDS.849.
- dCMP + Water → Deoxycytidine + hydrogenphosphate in the cytosol. 5-Nucleotidase (dCMP) (EC 3.1.3.5, 3.1.3.89), encoded by Brachyspira_aalborgi_PC3997IV__.RAST.CDS.406 or Brachyspira_aalborgi_PC3997IV__.RAST.CDS.1025.
- CMP + Water → Cytidine + hydrogenphosphate in the cytosol. 5-Nucleotidase (CMP) (EC 3.1.3.5, 3.1.3.91), encoded by Brachyspira_aalborgi_PC3997IV__.RAST.CDS.406 or Brachyspira_aalborgi_PC3997IV__.RAST.CDS.1025.
- dTMP + Water → hydrogenphosphate + Thymidine in the cytosol. 5-Nucleotidase (dTMP) (EC 3.1.3.35, 3.1.3.5, 3.1.3.89), encoded by Brachyspira_aalborgi_PC3997IV__.RAST.CDS.406 or Brachyspira_aalborgi_PC3997IV__.RAST.CDS.1025.